AMP biosynthesis via salvage pathway in Globicatella sulfidifaciens DSM 15739

Class: Purine metabolism. Proteins placed by automatic annotation (unreviewed entries).

Sub-pathway: AMP from ADP
Step 1 of 1: adenylate kinase (EC 2.7.4.3). Genes: adk (SAMN02746011_00679, A0A1T4KCG3)
  AMP + ATP = 2 ADP [RHEA:12973]

Sub-pathway: AMP from adenine
Step 1 of 1: adenine phosphoribosyltransferase (EC 2.4.2.7). Genes: apt (SAMN02746011_00455, A0A1T4JYG0)
  AMP + diphosphate = 5-phospho-alpha-D-ribose 1-diphosphate + adenine [RHEA:16609]
